GDP-L-fucose biosynthesis via de novo pathway in Phytopseudomonas daroniae

Class: Nucleotide-sugar biosynthesis. Proteins placed by automatic annotation (unreviewed entries).

Sub-pathway: GDP-L-fucose from GDP-alpha-D-mannose
Step 2 of 2: GDP-L-fucose synthase (EC 1.1.1.271). Genes: fcl (DNK06_17445, A0A4Q9QIK6)
  GDP-beta-L-fucose + NADP(+) = GDP-4-dehydro-alpha-D-rhamnose + NADPH + H(+) [RHEA:18885]
